Pathway: Quorum sensing - Thermodesulfobium narugense
KEGG pathway tnr02024
Organism: Thermodesulfobium narugense (Prokaryotes > Bacteria > Thermodesulfobiota > Thermodesulfobium)
Derived from the reference map by orthology, which does not show that the pathway is active here.
Only part of this genome's gene assignments is listed here.
Class: Cellular Processes > Cellular community - prokaryotes

Genes:
Thena_1838: Anthranilate synthase [K01657; EC 4.1.3.27]
Thena_1839: glutamine amidotransferase of anthranilate synthase [K01658; EC 4.1.3.27]
Thena_0135: Monosaccharide-transporting ATPase [K01995]
Thena_0136: ABC transporter related protein [K01996]
Thena_0133: ABC-type transporter, integral membrane subunit [K01997]
Thena_0134: ABC-type transporter, integral membrane subunit [K01998]
Thena_0132: Extracellular ligand-binding receptor [K01999]
Thena_0240: Extracellular ligand-binding receptor [K01999]
Thena_0705: Extracellular ligand-binding receptor [K01999]
Thena_1032: oligopeptide/dipeptide ABC transporter, ATPase subunit [K02031]
Thena_0488: ABC-type transporter, integral membrane subunit [K02033]
Thena_0798: ABC-type transporter, integral membrane subunit [K02034]
Thena_1423: ABC-type transporter, periplasmic subunit [K02035]
Thena_0765: Protein translocase subunit secA [K03070; EC 7.4.2.8]
Thena_0182: preprotein translocase, SecG subunit [K03075]
Thena_0988: GTP-binding signal recognition particle SRP54 G-domain protein [K03106; EC 3.6.5.4]
Thena_1851: membrane protein insertase, YidC/Oxa1 family [K03217]
Thena_1001: riboflavin biosynthesis protein RibD [K11752; EC 3.5.4.26, 1.1.1.193]
Thena_1720: metallo-beta-lactamase family protein [K13075; EC 3.1.1.81]
